Signalling family: OPIOID signalling
Organism: Danio rerio
Source: CellChatDB

Ligand -> receptor pairs (+ joins subunits):
pdyn -> oprd1a (secreted signaling; KEGG: mmu04080)
pdyn -> oprd1b (secreted signaling; KEGG: mmu04080)
pdyn -> oprk1 (secreted signaling; KEGG: mmu04080)
pdyn -> oprl1 (secreted signaling; KEGG: mmu04080)
pdyn -> oprm1 (secreted signaling; KEGG: mmu04080)
penkb -> oprd1a (secreted signaling; KEGG: mmu04080)
penkb -> oprd1b (secreted signaling; KEGG: mmu04080)
penka -> oprd1a (secreted signaling; KEGG: mmu04080)
penka -> oprd1b (secreted signaling; KEGG: mmu04080)
penkb -> oprk1 (secreted signaling; KEGG: mmu04080)
penka -> oprk1 (secreted signaling; KEGG: mmu04080)
penkb -> oprl1 (secreted signaling; KEGG: mmu04080)
penka -> oprl1 (secreted signaling; KEGG: mmu04080)
penkb -> oprm1 (secreted signaling; KEGG: mmu04080)
penka -> oprm1 (secreted signaling; KEGG: mmu04080)
pomca -> oprd1a (secreted signaling; KEGG: mmu04080)
pomca -> oprd1b (secreted signaling; KEGG: mmu04080)
pomcb -> oprd1a (secreted signaling; KEGG: mmu04080)
pomcb -> oprd1b (secreted signaling; KEGG: mmu04080)
pomca -> oprk1 (secreted signaling; KEGG: mmu04080)
pomcb -> oprk1 (secreted signaling; KEGG: mmu04080)
pomca -> oprl1 (secreted signaling; KEGG: mmu04080)
pomcb -> oprl1 (secreted signaling; KEGG: mmu04080)
pomca -> oprm1 (secreted signaling; KEGG: mmu04080)
pomcb -> oprm1 (secreted signaling; KEGG: mmu04080)

Ligand-side genes: pdyn; penka; penkb; pomca; pomcb
Receptor genes: oprd1a; oprd1b; oprk1; oprl1; oprm1